Organism: Mus musculus (translated from human by orthology)

Regulation collected from pathway and interaction resources:
1. Nlgn1 (Neuroligin-1) activates [this gene product] [CellPhoneDB, CellTalkDB, EMBRACE, Fantom5, Ramilowski2015, SIGNOR, connectomeDB2020, iTALK, talklr; PMID 7736595, 18923512]
2. Nlgn2 (Neuroligin-2) activates [this gene product] [CellPhoneDB, CellTalkDB, EMBRACE, Fantom5, HPMR, Ramilowski2015, SIGNOR, Wang, connectomeDB2020, iTALK; PMID 8576240, 18923512]
3. Nlgn3 activates [this gene product] [CellPhoneDB, CellTalkDB, Fantom5, HPMR, HPRD, Ramilowski2015, SIGNOR, Wang, connectomeDB2020, iTALK; PMID 8576240, 18923512]
4. Fgfr4 acts on [this gene product] [Cellinker; PMID 32589946]
5. Nxph1 (Neurexophilin-1) activates [this gene product] [CellTalkDB, EMBRACE, Fantom5, HPMR, Ramilowski2015, Wang, connectomeDB2020, iTALK; PMID 9856994]
6. Nxph3 (Neurexophilin-3) activates [this gene product] [CellTalkDB, EMBRACE, Fantom5, HPMR, Ramilowski2015, Wang, connectomeDB2020, iTALK; PMID 9856994]
7. Tnfrsf11b (Tumor necrosis factor receptor superfamily member 11B) acts on [this gene product] [Cellinker; PMID 32589946]
8. Binding partners, no direction known: Ddx24 [HPRD, SPIKE; PMID 16169070]

Target: Nrxn2
Identifier: E9Q7X7
Protein name: Neurexin-2